Pathway: Other glycan degradation - Brachybacterium kimchii
KEGG pathway bki00511
Organism: Brachybacterium kimchii (Prokaryotes > Bacteria > Actinomycetota > Brachybacterium)
Genes are placed on KEGG's reference pathway by orthology. The organism may not use every step.
Class: Metabolism > Glycan biosynthesis and metabolism

Genes:
* M4486_16615: exo-alpha-sialidase [K01186; EC 3.2.1.18]
* M4486_10640: DUF4981 domain-containing protein [K01190; EC 3.2.1.23]
* M4486_10320: family 20 glycosylhydrolase [K12373; EC 3.2.1.52]
* M4486_18325: glycosyl hydrolase-related protein [K01191; EC 3.2.1.24]
* M4486_07210: alpha-L-fucosidase [K01206; EC 3.2.1.51]
* M4486_15215: alpha-L-fucosidase [K01206; EC 3.2.1.51]
